Tricarboxylic acid cycle in Actinacidiphila oryziradicis

Class: Carbohydrate metabolism. Proteins placed by automatic annotation (unreviewed entries).

Sub-pathway: isocitrate from oxaloacetate
Step 1 of 2: citrate synthase (unknown stereospecificity) (EC 2.3.3.16); citrate (Si)-synthase (EC 2.3.3.1). Genes: FCI23_40550 (A0A4U0S330), FCI23_01280 (A0A4U0T9A4)
  oxaloacetate + acetyl-CoA + H2O = citrate + CoA + H(+) [RHEA:16845]
Step 2 of 2: aconitate hydratase (EC 4.2.1.3). Genes: acnA (FCI23_31435, A0A4U0SAT6)
  citrate = D-threo-isocitrate [RHEA:10336]

Sub-pathway: succinyl-CoA from 2-oxoglutarate (dehydrogenase route)
Step 1 of 1: dihydrolipoyllysine-residue succinyltransferase (EC 2.3.1.61); oxoglutarate dehydrogenase (succinyl-transferring) (EC 1.2.4.2); 2-hydroxy-3-oxoadipate synthase (EC 2.2.1.5); 2-oxoglutarate decarboxylase (EC 4.1.1.71). Genes: FCI23_15990 (A0A4U0SQR4)
  N(6)-[(R)-dihydrolipoyl]-L-lysyl-[protein] + succinyl-CoA = N(6)-[(R)-S(8)-succinyldihydrolipoyl]-L-lysyl-[protein] + CoA [RHEA:15213]
  N(6)-[(R)-lipoyl]-L-lysyl-[protein] + 2-oxoglutarate + H(+) = N(6)-[(R)-S(8)-succinyldihydrolipoyl]-L-lysyl-[protein] + CO2 [RHEA:12188]
  glyoxylate + 2-oxoglutarate + H(+) = 2-hydroxy-3-oxoadipate + CO2 [RHEA:14341]
  2-oxoglutarate + H(+) = succinate semialdehyde + CO2 [RHEA:10524]

Sub-pathway: succinate from succinyl-CoA (ligase route)
Step 1 of 1: succinate--CoA ligase (ADP-forming) (EC 6.2.1.5); succinate--CoA ligase (GDP-forming) (EC 6.2.1.4). Genes: sucD (FCI23_07255, A0A4U0SQ32), sucC (FCI23_02370, A0A4U0SRW4), sucC (FCI23_07260, A0A4U0SRX1), sucD (FCI23_02365, A0A4V6WJC8)
  succinate + ATP + CoA = succinyl-CoA + ADP + phosphate [RHEA:17661]
  GTP + succinate + CoA = succinyl-CoA + GDP + phosphate [RHEA:22120]

Sub-pathway: fumarate from succinate (eukaryal route)
Step 1 of 1: succinate dehydrogenase (EC 1.3.5.1). Genes: FCI23_36140 (A0A4U0S592)
  a quinone + succinate = fumarate + a quinol [RHEA:40523]

Sub-pathway: (S)-malate from fumarate
Step 1 of 1: fumarate hydratase (EC 4.2.1.2). Genes: fumC (FCI23_37745, A0A4U0S2B0), fumC (FCI23_38295, A0A4U0SR92)
  (S)-malate = fumarate + H2O [RHEA:12460]

Not placed at a step:
Other members. Genes: FCI23_40545 (A0A4U0RYI8), FCI23_19940 (A0A4U0SJJ7)
